Path2Models BMID000000140930: D-Glutamine and D-glutamate metabolism
Organism: Volvox carteri f. nagariensis
3 reactions and 5 genes.
The model assigns no subsystems; reactions are grouped by the KEGG pathway of their KEGG reaction, so a group may be only a fragment of its pathway. Arrows are two-way because the pipeline did not curate directions.

- H2O + L-glutamine zwitterion <=> NH4(+) + L-glutamate in the intracellular. L-Glutamine amidohydrolase (EC 1.4.1.13, 1.4.7.1, 3.5.1.2, 3.5.1.38, 4.3.3.6, 6.3.5.4, 6.3.5.5), encoded by VOLCADRAFT_103492 or VOLCADRAFT_77041.
- H2O + NAD(+) + L-glutamate <=> H(+) + NADH(2-) + NH4(+) + 2-oxoglutarate in the intracellular. L-glutamate:NAD+ oxidoreductase (deaminating) (EC 1.4.1.2, 1.4.1.3, 1.4.1.4), encoded by VOLCADRAFT_63307 or VOLCADRAFT_108038 or ast3.
- H2O + NADP(+) + L-glutamate <=> H(+) + NH4(+) + 2-oxoglutarate + NADPH in the intracellular. L-Glutamate:NADP+ oxidoreductase (deaminating) (EC 1.4.1.13, 1.4.1.2, 1.4.1.3, 1.4.1.4), encoded by VOLCADRAFT_63307 or VOLCADRAFT_108038 or ast3.